fumitremorgin C biosynthesis in Penicillium vulpinum
Subsystem of Pvulpinum (Penicillium-GEMs), a genome-scale metabolic model of Penicillium vulpinum. It holds 3 reactions and 6 genes.
The model file names no subsystems; reactions are grouped by the subsystem or pathway that their identifiers have in BiGG, VMH, KEGG or MetaCyc, so a group may be only a fragment of its pathway.

1. no name ENZRXN-22945 (RXN-15642)
   2 ATP + L-proline + L-tryptophan => 2 H+ + 2 phosphate + 2 ADP + brevianamide F  (CCO-CYTOSOL)
   Genes: PENSP8T00000001069 or PENSP8T00000002143

2. no name ENZRXN-22949 (RXN-14416)
   H+ + NADPH + tryprostatin B + oxygen => NADP+ + demethoxyfumitremorgin C + 2 H2O  (CCO-CYTOSOL)
   Genes: PENSP8T00000002633 or PENSP8T00000005873

3. no name ENZRXN-22948 (RXN-14413)
   oxygen + tryprostatin B + H+ + NADPH => NADP+ + 6-hydroxytryprostatin B + H2O  (CCO-CYTOSOL)
   Genes: PENSP8T00000009421 or PENSP8T00000010168

Genes: PENSP8T00000001069, PENSP8T00000002143, PENSP8T00000002633, PENSP8T00000005873, PENSP8T00000009421, PENSP8T00000010168